One subsystem of 2686091.3 (emmamglass/ProbioticsAndWomensHealth), a genome-scale metabolic model of Virgibacillus ihumii: 10 reactions and 18 genes.
The model file names no subsystems; reactions are grouped by the subsystem or pathway that their identifiers have in BiGG, VMH, KEGG or MetaCyc, so a group may be only a fragment of its pathway.
The model names genes by KEGG entries, such as vil:CFK37_04495. These are probably homologs, not this organism's own genes.

1. Phosphatidylglycerol:Membrane-Derived-Oligosaccharide-D-Glucose Glycerophosphotransferase, EC 2.7.8.20
   Phosphatidylglycerol + Diglucosyl-diacylglycerol <=> Glycerophosphoglycoglycerolipid + 1,2-Diacyl-sn-glycerol  (cytosol)
   Genes: vil:CFK37_04495 or vne:CFK40_09535

2. Diacylglycerol Acylhydrolase, EC 3.1.1.3, 3.1.1.79
   H2O + 1,2-Diacyl-sn-glycerol <=> Glyceride + Carboxylic acid + H+  (cytosol)
   Genes: hor:Hore_11350

3. Monoacylglycerol Acylhydrolase, EC 3.1.1.23, 3.1.1.79
   H2O + Glyceride <=> Carboxylic acid + H+ + Glycerol  (cytosol)
   Genes: thb:N186_08475 or spir:CWM47_29270

4. ATP:glycerol 3-phosphotransferase, EC 2.7.1.30
   ATP + Glycerol <=> ADP + H+ + Glycerol-3-phosphate  (cytosol)
   Genes: hmn:HM131_06030

5. Sn-Glycerol-3-Phosphate Phosphohydrolase, EC 3.1.3.21
   Glycerol-3-phosphate + H2O => Glycerol + Phosphate  (cytosol)
   Genes: apak:AP3564_14910 or vpn:A21D_00453

6. ATP:1,2-diacylglycerol 3-phosphotransferase, EC 2.7.1.107
   ATP + 1,2-Diacyl-sn-glycerol <=> ADP + H+ + 1,2-diacyl-sn-glycerol 3-phosphate  (cytosol)
   Genes: bcn:Bcen_1660 or vil:CFK37_02620 or lao:AOX59_11510

7. UDPglucose:1,2-diacylglycerol 3-D-glucosyltransferase, EC 2.4.1.157, 2.4.1.336
   UDP-glucose + 1,2-Diacyl-sn-glycerol <=> Glcbeta1->3acyl2Gro + UDP  (cytosol)
   Genes: pcat:Pcatena_07100

8. D-Glyceraldehyde:Nad+ Oxidoreductase, EC 1.2.1.3
   D-Glyceraldehyde + H2O + NAD => NADH + 2 H+ + Glycerate  (cytosol)
   Genes: vil:CFK37_09310 or bha:BH0203 or lao:AOX59_13580 or lao:AOX59_17315 or hhd:HBHAL_2984

9. Triacylglycerol acylhydrolase, EC 3.1.1.3
   Triglyceride + H2O <=> 1,2-Diacyl-sn-glycerol + H+ + Fatty acid  (cytosol)
   Genes: hor:Hore_11350

10. Digalactosyl-diacylglycerol galactohydrolase, EC 3.2.1.22
   2,3-Di-O-acyl-1-O-(6-O-alpha-D-galactosyl-beta-D-galactosyl)-D- glycerol + H2O <=> MGDG + alpha-D-Galactose  (cytosol)
   Genes: kau:B6264_26150

Subsystem: Glycerolipid metabolism